UMP biosynthesis via de novo pathway in Eubacterium barkeri

Class: Pyrimidine metabolism. Proteins placed by automatic annotation (unreviewed entries).

Sub-pathway: (S)-dihydroorotate from bicarbonate
Step 1 of 3: carbamoyl-phosphate synthase (glutamine-hydrolyzing) (EC 6.3.5.5); glutaminase (EC 3.5.1.2). Genes: carA (SAMN04488579_1177, A0A1H3HAL8)
  hydrogencarbonate + L-glutamine + 2 ATP + H2O = carbamoyl phosphate + L-glutamate + 2 ADP + phosphate + 2 H(+) [RHEA:18633]
  L-glutamine + H2O = L-glutamate + NH4(+) [RHEA:15889]
Step 1 of 3: carbamoyl-phosphate synthase (glutamine-hydrolyzing) (EC 6.3.5.5); carbamoyl-phosphate synthase (ammonia) (EC 6.3.4.16). Genes: carB (SAMN04488579_1176, A0A1H3H9X6)
  hydrogencarbonate + L-glutamine + 2 ATP + H2O = carbamoyl phosphate + L-glutamate + 2 ADP + phosphate + 2 H(+) [RHEA:18633]
  hydrogencarbonate + NH4(+) + 2 ATP = carbamoyl phosphate + 2 ADP + phosphate + 2 H(+) [RHEA:18029]
Step 2 of 3: aspartate carbamoyltransferase (EC 2.1.3.2). Genes: pyrB (SAMN04488579_10158, A0A1H3AIN8)
  carbamoyl phosphate + L-aspartate = N-carbamoyl-L-aspartate + phosphate + H(+) [RHEA:20013]

Sub-pathway: orotate from (S)-dihydroorotate (NAD(+) route)
Step 1 of 1: dihydroorotate dehydrogenase (NAD(+)) (EC 1.3.1.14). Genes: pyrD (SAMN04488579_10163, A0A1H3AJW9)
  (S)-dihydroorotate + NAD(+) = orotate + NADH + H(+) [RHEA:13513]
  (S)-dihydroorotate + A = orotate + AH2 [RHEA:18073]

Sub-pathway: UMP from orotate
Step 1 of 2: orotate phosphoribosyltransferase (EC 2.4.2.10). Genes: pyrE (SAMN04488579_10249, A0A1H3BFZ1)
  orotidine 5'-phosphate + diphosphate = orotate + 5-phospho-alpha-D-ribose 1-diphosphate [RHEA:10380]
Step 2 of 2: orotidine-5'-phosphate decarboxylase (EC 4.1.1.23). Genes: pyrF (SAMN04488579_10161, A0A1H3AJQ3)
  orotidine 5'-phosphate + H(+) = UMP + CO2 [RHEA:11596]
